Regulon: BPC1 targets (part 2 of 2)
Species: Arabidopsis thaliana
Database: PlantRegMap
Transcription factor gene: AT2G01930

Targets with a motif in open or footprinted chromatin, continued:
AT4G32290, AT4G32295, AT4G32330, AT4G32460, AT4G32480, AT4G32680, AT4G32860, AT4G32920, AT4G33040, AT4G33080, AT4G33130, AT4G33160, AT4G33180, AT4G33355, AT4G33400, AT4G33540, AT4G33690, AT4G33740, AT4G33770, AT4G33865, AT4G33930, AT4G33960, AT4G33980, AT4G34140, AT4G34265,
AT4G34480, AT4G34540, AT4G34588, AT4G34750, AT4G34760, AT4G34950, AT4G35025, AT4G35030, AT4G35070, AT4G35110, AT4G35320, AT4G35380, AT4G35500, AT4G35840, AT4G36010, AT4G36500, AT4G36520, AT4G36600, AT4G36680, AT4G36860, AT4G36945, AT4G36960, AT4G36970, AT4G37110, AT4G37240,
AT4G37250, AT4G37380, AT4G37432, AT4G37440, AT4G37608, AT4G37850, AT4G38310, AT4G38380, AT4G38520, AT4G38540, AT4G38710, AT4G38760, AT4G38890, AT4G38930, AT4G38950, AT4G39110, AT4G39140, AT4G39270, AT4G39610, AT4G39615, AT4G39670, AT4G39720, AT4G39745, AT4G39900, AT4G40050,
AT5G01030, AT5G01070, AT5G01225, AT5G01380, AT5G01390, AT5G01650, AT5G01710, AT5G01712, AT5G01790, AT5G01800, AT5G01850, AT5G01950, AT5G01960, AT5G01990, AT5G02021, AT5G02050, AT5G02060, AT5G02080, AT5G02180, AT5G02220, AT5G02230, AT5G02420, AT5G02435, AT5G02440, AT5G02460,
AT5G02480, AT5G02530, AT5G02540, AT5G02590, AT5G02830, AT5G02960, AT5G02970, AT5G03350, AT5G03870, AT5G04090, AT5G04160, AT5G04250, AT5G04310, AT5G04440, AT5G04550, AT5G04710, AT5G04760, AT5G04860, AT5G04885, AT5G04910, AT5G05010, AT5G05100, AT5G05200, AT5G05210, AT5G05310,
AT5G05510, AT5G05520, AT5G05570, AT5G05790, AT5G05830, AT5G05985, AT5G06110, AT5G06120, AT5G06220, AT5G06260, AT5G06265, AT5G06270, AT5G06280, AT5G06330, AT5G06360, AT5G06370, AT5G06610, AT5G06940, AT5G06970, AT5G06980, AT5G07020, AT5G07040, AT5G07080, AT5G07315, AT5G07580,
AT5G07620, AT5G07730, AT5G07740, AT5G07820, AT5G07860, AT5G07940, AT5G08050, AT5G08390, AT5G08400, AT5G08480, AT5G08500, AT5G08520, AT5G08560, AT5G08670, AT5G08680, AT5G09460, AT5G09461, AT5G09462, AT5G09463, AT5G09760, AT5G09830, AT5G09840, AT5G09850, AT5G09876, AT5G09960,
AT5G09975, AT5G10070, AT5G10080, AT5G10200, AT5G10310, AT5G10370, AT5G10455, AT5G10740, AT5G10745, AT5G10820, AT5G10830, AT5G10950, AT5G10970, AT5G10990, AT5G11000, AT5G11020, AT5G11090, AT5G11140, AT5G11280, AT5G11330, AT5G11340, AT5G11460, AT5G11470, AT5G11700, AT5G11930,
AT5G12050, AT5G12320, AT5G12350, AT5G12410, AT5G12850, AT5G12890, AT5G12900, AT5G12930, AT5G12970, AT5G13070, AT5G13100, AT5G13140, AT5G13520, AT5G13590, AT5G13770, AT5G13845, AT5G13950, AT5G14260, AT5G14370, AT5G14530, AT5G14550, AT5G14700, AT5G14970, AT5G15080, AT5G15240,
AT5G15570, AT5G15853, AT5G15880, AT5G16070, AT5G16200, AT5G16350, AT5G16360, AT5G16500, AT5G16520, AT5G16610, AT5G16680, AT5G16720, AT5G16810, AT5G17510, AT5G17600, AT5G17760, AT5G18200, AT5G18310, AT5G18490, AT5G18590, AT5G18640, AT5G18650, AT5G18700, AT5G18710, AT5G18790,
AT5G18800, AT5G18940, AT5G18950, AT5G19025, AT5G19090, AT5G19190, AT5G19290, AT5G19390, AT5G19420, AT5G19430, AT5G19760, AT5G19830, AT5G19860, AT5G19930, AT5G19940, AT5G20130, AT5G20600, AT5G20610, AT5G20840, AT5G21050, AT5G21222, AT5G22080, AT5G22090, AT5G22280, AT5G22850,
AT5G23430, AT5G23480, AT5G23490, AT5G23665, AT5G23850, AT5G23870, AT5G24130, AT5G24490, AT5G24650, AT5G24760, AT5G24890, AT5G25050, AT5G25210, AT5G25265, AT5G25440, AT5G25590, AT5G25757, AT5G25940, AT5G26146, AT5G26330, AT5G26670, AT5G26680, AT5G26800, AT5G26848, AT5G26850,
AT5G26912, AT5G26990, AT5G27700, AT5G27715, AT5G27850, AT5G28050, AT5G28610, AT5G28630, AT5G32470, AT5G35100, AT5G35200, AT5G35560, AT5G35690, AT5G36230, AT5G37340, AT5G37350, AT5G37530, AT5G37540, AT5G37550, AT5G38010, AT5G39090, AT5G39520, AT5G39670, AT5G39785, AT5G39980,
AT5G40030, AT5G40060, AT5G40400, AT5G40520, AT5G40981, AT5G41050, AT5G41100, AT5G41350, AT5G41400, AT5G41401, AT5G41460, AT5G41620, AT5G41670, AT5G41810, AT5G41920, AT5G41940, AT5G42050, AT5G42330, AT5G42420, AT5G42440, AT5G42620, AT5G42635, AT5G42825, AT5G42940, AT5G42950,
AT5G42960, AT5G43150, AT5G43310, AT5G43450, AT5G43560, AT5G43570, AT5G43620, AT5G43820, AT5G43822, AT5G43960, AT5G44005, AT5G44060, AT5G44170, AT5G44578, AT5G44582, AT5G45030, AT5G45190, AT5G45428, AT5G45430, AT5G45440, AT5G45510, AT5G45560, AT5G45700, AT5G45790, AT5G45840,
AT5G46190, AT5G46200, AT5G46380, AT5G46390, AT5G46710, AT5G46780, AT5G46840, AT5G46915, AT5G46920, AT5G47060, AT5G47070, AT5G47150, AT5G47210, AT5G47250, AT5G47610, AT5G47690, AT5G47800, AT5G47940, AT5G48200, AT5G48310, AT5G48385, AT5G48657, AT5G49435, AT5G49665, AT5G49680,
AT5G49780, AT5G49800, AT5G50130, AT5G50450, AT5G50780, AT5G51110, AT5G51160, AT5G51380, AT5G51440, AT5G51840, AT5G51980, AT5G52050, AT5G52070, AT5G52750, AT5G52980, AT5G53030, AT5G53050, AT5G53140, AT5G53144, AT5G53340, AT5G53410, AT5G53420, AT5G53440, AT5G53480, AT5G53650,
AT5G53830, AT5G53880, AT5G53900, AT5G53960, AT5G54050, AT5G54170, AT5G54200, AT5G54450, AT5G54530, AT5G54780, AT5G55040, AT5G55180, AT5G55380, AT5G55520, AT5G55550, AT5G55600, AT5G55610, AT5G55960, AT5G56040, AT5G56240, AT5G56452, AT5G56460, AT5G56850, AT5G56940, AT5G57330,
AT5G57370, AT5G57460, AT5G57480, AT5G57710, AT5G57785, AT5G57860, AT5G57910, AT5G57960, AT5G57970, AT5G58030, AT5G58150, AT5G58370, AT5G58375, AT5G58420, AT5G58900, AT5G58980, AT5G58990, AT5G59020, AT5G59140, AT5G59350, AT5G59500, AT5G59790, AT5G59840, AT5G59945, AT5G59990,
AT5G60170, AT5G60270, AT5G60570, AT5G60580, AT5G60710, AT5G60760, AT5G60963, AT5G61090, AT5G61120, AT5G61140, AT5G61220, AT5G61550, AT5G61590, AT5G61880, AT5G62130, AT5G62150, AT5G62200, AT5G62240, AT5G62280, AT5G62350, AT5G62550, AT5G62610, AT5G62620, AT5G62710, AT5G62730,
AT5G62820, AT5G62950, AT5G62970, AT5G63135, AT5G63290, AT5G63300, AT5G63500, AT5G63520, AT5G63940, AT5G64450, AT5G64550, AT5G64552, AT5G64640, AT5G64780, AT5G65260, AT5G65440, AT5G65470, AT5G65495, AT5G65615, AT5G65660, AT5G65740, AT5G65750, AT5G65880, AT5G65920, AT5G65925,
AT5G66050, AT5G66052, AT5G66080, AT5G66090, AT5G66180, AT5G66310, AT5G66560, AT5G66590, AT5G66790, AT5G66800, AT5G66830, AT5G67385, AT5G67455, ATB' ALPHA, ATB' BETA, ATCES1, ATCHR12, ATCRT1, ATCSLA09, ATE2F2, ATERDJ3A, ATFP8, ATG2, ATG8D, ATG8E,
ATGSTF13, ATH1, ATHB13, AtHB23, ATK2, ATK4, ATK5, ATL5, ATL8, ATM2, ATMAP65-6, ATMIN7, ATMND1, ATMPK8, ATOEP16-2, ATP-PRT1, ATPD, ATPI4K ALPHA, ATPK7, ATRBP45C, ATRZ-1A, ATS, ATS1, ATSAC1, ATSIK,
ATSLY1, ATSTE14B, ATSUV3, ATTPS6, ATTRX4, ATX1, ATXRCC1, AUG1, AUL1, AUR3, AUX1, AVA-P4, AXL, B120, B160, BAG2, BARD1, BAS1, BAT5, BB, BBX16, BBX21, BBX30, BBX31, BBX8,
BEE1, BEE2, BEL1, BEL10, BEN1, BES1, BET10, BETA-OHASE 1, BETA-OHASE 2, BGAL4, BGLU40, BGLU7, BIK1, BIM3, BIN2, BIO1, BIO2, BIR6, BLH1, BLH3, BLH4, BLH6, BLH8, BLI, BME3,
BNQ2, BON2, BOP1, BOP2, BPA1, BPC1, BR6OX2, BRG1, BRI1, BRIZ2, BRM, BRX-LIKE3, BRXL1, BRXL4, BS14A, BSK2, BSK3, BSK5, BUB3.2, BZIP24, bZIP3, BZIP34, BZIP49, bZIP52, bZIP6,
BZIP61, BZO2H1, BZS1, CAC1, CAD9, CAM3, CAM5, Cand7, CAT6, CAX2, CB5LP, CBF1, CBF4, CCoAOMT1, CCT2, cdc2cAt, CDC45, CDI, CDL1, CDPK19, CDPK9, CDS4, CEJ1, CEL2, CENP-C,
CEP2, CESA2, CESA4, CESA5, CESA6, CF9, CFM3B, CGL1, CHIL, CHL, ChlAKR, CHR18, CHR23, CHR4, CIA2, CIB1, CID11, CINV1, CIPK1, CIPK17, CIPK19, CIPK23, CIPK5, CIPK9, CK1,
CKB1, CKB2, ckl12, CKS2, CLA1, CLASP, CLE13, CLE17, CLE25, CLE41, CLE42, CLE43, CLL1, CLPC1, CLPR4, CLPX, CLT3, CMPG2, CMT3, CNGC1, CNGC10, CNGC15, CNGC19, CNI1, CNX2,
COBL2, COBL5, COBL6, COI1, COL5, COP8, COP9, CP31B, CPC, cpHsc70-1, CPK13, CPK28, CPK32, CPK5, CPL3, Cpn60alpha2, CPN60B, cPT1, CR4, CRCK2, CRF1, CRF10, CRF4, CRF5, CRF6,
CRK, CRK19, CRK2, CRK29, CRL, CRLK1, CRR41, CRSH, CRU3, CSI1, CSLA11, CSLC04, CSLC12, CSLC5, CSLD4, CSLD5, CSLG3, CSP41A, CSR1, CSTF77, CSY5, CTC1, CTR1, CUL4, CVL1,
CYC3B, CYCA2;3, CYCB2;3, CYCD3;1, CYCD5;1, CYCD6;1, CYCP1;1, CYCP3;2, CYL1, CYN, CYP702A6, CYP704B1, CYP705A19, CYP705A32, CYP705A33, CYP706A2, CYP707A1, CYP71, CYP710A1, CYP714A1, CYP715A1, CYP71B12, CYP71B13, CYP71B2, CYP71B23,
CYP72A11, CYP72A14, CYP72C1, CYP735A1, CYP78A9, CYP79B3, CYP81D1, CYP81D4, CYP81D5, CYP81F2, CYP81G1, CYP86A2, CYP86A8, CYP94C1, CYP97A3, CYS2, CYSB, D6PK, DAF1, DAN1, DAR6, DAU1, DAU2, DAYSLEEPER, DBP1,
DCP5, DDB1B, DDL, DEAR2, DEG2, DEK1, DET1, DFL1, DGK2, DHS1, DI19, DIC2, DIN10, DIN2, DiT1, DJ1A, DL1C, DL1E, DMS11, DND1, DOF1, DPD1, DPE1, DRB3, DRG1,
DRH1, DRP4C, DRT100, DRT112, DWF1, DXR, DYW1, E12A11, E2F1, E2F3, EB1B, EB1C, EBF1, ECA4, ECT2, ECT3, ECT4, ECT8, EDA18, EDA40, EDA6, EDD1, EDR2, EEL, EIF4B2,
EIF4G, EIL1, EIL3, EIN2, EIN3, ELF4-L2, emb1138, emb1187, EMB1241, EMB1270, emb1273, emb1441, EMB1444, emb1703, EMB1789, EMB1873, emb2410, emb2458, emb2726, EMB2753, EMB2770, EMB2788, EMB3011, EMB3105, EMB3108,
EMB3113, EMB3136, EMF1, EML2, EMS1, ENGase85B, ENODL17, EOL1, EOL2, EPC1, ERF1-2, ERF3, ERF4, ERF53, ERF8, ERS2, ESP, ETC1, ETR1, EXL5, EXO, EXO70A1, EXO70D1, EXO70H4, EXPA10,
EXPA13, EXPA5, EXPA9, EXPB1, EXPB3, EYE, F2KP, FAD2, FAD7, FAS1, FAS4, FATB, FBA5, FBP7, FBR12, FBS1, FBW2, FBX2, FC1, FCLY, FD, FDM1, FEI1, FER, FER2,
FHIT, FIB4, FIP1[V], FLA16, FLC, FLD, FRB1, FRO3, FRS12, FT, FTRA2, FTSH11, FUT3, FVE, FYD, FYPP1, FZL, G18F, G6PD2, G6PD6, GA2, GAD, GAE1, GAMMA CAL1, GAMMA CAL2,
GAMMA-ADAPTIN 1, GAMMA-TIP, GATA11, GATA2, GATA26, GATA6, GATL10, GATL2, GATL3, GATL6, GAUT7, GBF2, GBF3, GBF4, GBF6, GCN2, GCP1, GCP2, GDI1, GF14 PHI, GG1, GGP1, GGR, GGT4, GH9B1,
GH9B13, GI, GID1B, GIF2, GIL1, GIP1, GK-1, GL2, GLB3, GLR2.7, GLR3.4, GLU1, GLX2-4, GLYR1, GONST1, GPAT4, GPK1, GPP1, GPX5, GPX6, GR, GRF1, GRF2, GRF6, GRH1,
GRXS13, GSH2, GSL03, GSL12, GSO1, GSR 1, GSR2, GSTF10, GSTF6, GSTL1, GSTU1, GSTU5, GT18, GTE8, GTL1, GUN1, GUN4, HA2, HAB1, HAM1, HAM2, HAM3, HAT1, HAT3.1, HB-1,
HB-2, HB-7, HB-8, HB16, HB20, HB24, HB31, HB33, HB5, HB6, HCF136, HDA05, HDA6, HDG1, HDG3, HEMC, HEMG2, HEN1, HHP1, HHP5, HIK, HIPP22, HIT3, HKL1, HL,
HMG2, HMGB1, HMGB3, HMGB4, HMGB5, HOG1, HOS10, HOS15, HOT5, HPY2, HRB1, HSF A4A, HSF1, HSF3, HSFA1D, HSFA1E, HSFA3, HSFA6B, HSFB4, HSI2, HSL1, HSP101, HSP70T-2, HSP81-2, HSPRO2,
HTA13, HTA9, HUB1, HVA22E, HVA22H, HWS, HYP1, IAA1, IAA10, IAA11, IAA12, IAA13, IAA14, IAA16, IAA18, IAA2, IAA31, IAA7, IAA9, IAMT1, IBH1, IBR5, IBS1, ICR1, IDD14,
IDD2, IDD4, IDD5, IDD7, IDH-V, IDH-VI, IDL2, IDL3, IDL4, ILL6, IMPA-1, IMPA-4, INH3, INVH, IPT2, IPT5, IQD14, iqd17, iqd2, iqd21, IQD22, IQD26, IQD29, IQD3, iqd32,
ISA3, ISU2, ITN1, ITPK4, J2, J20, J3, J8, JAC1, JAZ10, JMJ18, JOSL, JP630, KAB1, KAK, KAN, KAN2, KAN3, KASI, KAT3, KCO5, KCO6, KCS1, KCS3, KDR,
KEA2, KEA4, Kin3, KING1, KLCR3, KNAT1, KNAT3, KNAT6, KNAT7, KNU, KPHMT1, KRP2, KRP6, KT2, KUF1, KUP10, KUP11, KUP3, KUP5, KUP6, KUP9, La1, La2, LACS4, LACS6,
LAG1, LAP2, LARP1c, LBD25, LBD38, LBD39, LCB1, LCD1, LCL1, LCR, LCR69, LD, LHCA4, LHT1, LIL3:2, LLG2, LNG2, LOG1, LOG7, LOH2, LOS1, LOV1, LOX4, LOX6, LRR XI-23,
LSD1, LSH5, LSH6, LSH7, LSH9, LSM6A, LSP1, LTI78, LTP3, LUL2, LUT2, LYC, LYK4, LYM3, MAC3A, MAF5, MAKR5, MAP1A, MAP3KA, MAP65-2, MAP65-4, MAP70-1, MAP70-4, MAPKKK15, MBF1B,
MBF1C, MC1, MCM2, MCM5, MCM8, MEB2, MED10A, MED32, MED6, MEE12, MEE62, MEKK1, MEKK3, MES1, MGD2, MHK, MIPS2, MIR156a, MIR156c, MIR156f, MIR159a, MIR161, MIR162b, MIR163, MIR164c,
MIR166a, MIR166b, MIR167a, MIR168a, MIR171a, MIR172d, MIR396a, MIR398c, MIR403, MIR774a, MIR824, MIR859, MKK7, MKP1, ML1, ML2, MLO12, MLO8, mMDH1, MMP, MMT, MMZ2, MNS2, MOR1, MORF1,
MORF6, MOS1, MOS2, MOS4, MPK20, MPK9, MS2, mSFC1, MSH3, MSH7, MSI2, MSL5, MSL6, MSRB2, MSRB7, MTM1, MTM2, MUB1, MUM4, MUR4, MVD1, MYB1, MYB12, MYB120, MYB15,
MYB2, MYB27, MYB37, MYB3R-3, MYB4, MYB43, MYB59, MYB6, MYB68, MYB7, MYB77, MYB79, MYB88, MYB9, MYB94, MYB96, NAC010, NAC017, NAC046, NAC053, NAC073, NAC075, NAC076, NAC080, NAC084,
NAC1, NACA3, NADK1, NADK2, NADP-ME4, NAF1, NAK, NAKR2, NAP1;1, NAT7, NBR1, NCED3, NCS1, NDB2, NdhT, NDL3, NDPK2, NEET, NEK5, NEK6, Nek7, NET1D, NET2D, NET4B, NF-YA10,
NF-YA2, NF-YA7, NF-YB11, NF-YB3, NF-YB8, NFU3, NGA3, NHX1, NHX2, NHX3, NIA2, NIK3, NIP1;2, NIP7;1, NIT4, NKS1, NOL, NOP10, NPG1, NPR3, NPX1, NPY3, NPY5, NRAMP1, NRPB1,
NRPB10, NRPB3, NRPB5, NRPB7, NRPB8A, NRPD1A, NRPE3B, NRT1.6, NRT1:2, NSH3, NST-K1, NTF2B, NTL9, NTM1, NTMC2T6.2, NTT, NTT1, NUDT20, NUDT21, NUDT4, NUDT8, NUDT9, NUDX13, NUDX19, NYC1,
OASB, OBE2, OBP1, OBP3, OCP3, OCT2, OEP16-1, OFP2, OFP5, OPT4, ORC1B, ORP1A, ORP2A, OTP51, OVA5, OWL1, OXS2, P1R3, PAB7, PAF1, PAH1, PAHX, PAL1, PANK1, PAO2,
PAO3, PAP1, PAP17, PAP2, PAP28, PAPP2C, PAT2, PATL1, PBD2, PBF1, PBRP, PBS1, PC-MYB1, PCAP1, PCR2, PD1, PDCB1, PDIL1-3, PDIL2-3, PDK, PDLP2, PEL1, PEN3, PEPKR1, PEPR1,
PEPR2, PER1, PETC, PEX11D, PEX4, PFN2, PGP1, PHB1, PHB3, PHI-1, PHO2, PHS1, PHT4;5, PHT4;6, PI-4KBETA1, PIA1, PID, PIL2, PIMT1, PIN1, PIN4, PIP1;4, PIP1C, PIP2E, PIP5K2,
PIP5K6, PIRL4, PIRL5, PK1B, PKp3, PLA-I{beta]2, PLA2-ALPHA, PLAT1, PLDGAMMA2, PLL1, PLL2, PLL4, PLL5, PLMT, PM-ANT, PMAT2, PMEAMT, PMH2, PMR6, PMT5, PNM1, PnsB5, POD1, POM1, POR C,
PORA, PORB, PP2-A12, PP2-A14, PP2-A3, PP2A-3, PP2A-4, PP2AA3, PP2C5, PP2C52, PP2CG1, PPa2, PPCK2, PPD1, PPI2, PPX2, PRAF1, PRE1, PRE5, PRN, PRR3, PRR9, PSAD-1, PSAE-1, PSAT1,
PSB28, PSBP-2, PSF2, PSK1, PSKR1, PSRP5, PSY1R, PTAC4, PTAC5, PTF1, PTI1-4, PTL, PTM, PUB13, PUB17, PUB23, PUB29, PUB39, PUB8, PUB9, PUM10, PUM2, PUM5, PUM9, PUT4,
PYL6, PYR1, QKY, QUL2, QWRF8, RABA3, RABA4a, RABA5b, RABA5d, RABG3d, RAC10, RAD23D, RAD51B, RAE1, RALF23, RALFL32, RALFL34, RAN-1, RAN3, RAP2.2, Rap2.6L, RAPTOR1, RAPTOR2, RAX2, RBP31,
RBP47A, RBP47B, RCAR3, RD19, RDR1, RDUF1, RFI2, RGF6, RGL3, RH8, RHA1, RHA1B, RHA3B, RHD4, RHM3, RIC4, RIC7, RIN4, RING, RING1A, RING1B, RIPK, RK3, RKF3, RLK,
RLP22, RLP30, RLP4, RLP51, RLP57, ROPGAP3, ROPGEF1, ROS3, ROS4, ROT3, RPA, RPA70B, RPK1, RPK2, RPL12-C, RPL15, RPL16A, RPL21C, RPL3B, RPL3P, RPL5B, RPSAb, RPT2a, RPT5A, RR1,
RR12, RR5, RS27A, RSH2, RSH3, RTFL12, RTL1, RVE1, RVE2, RVE8, S6K2, SAB, SAD2, SAG21, SAP5, SAR3, SAUL1, SAUR9, SBP1, SBPASE, SCAMP5, SCL14, SCL28, SCL8, SCN1,
SCPL13, scpl25, SCR, SD2-5, SDG29, SDH5, SDHAF2, SEC8, SEH, SEP1, SEP4, SERK2, SERPIN1, SETH6, SEU, SFH12, SFP2, SGR5, SHM2, SHM4, SHM6, SHN2, SHP2, SHV3, SIG2,
SIK1, SIP1A, SK13, SK2, SK21, SK32, SKL1, SKL2, sks17, sks3, sks5, SKS6, SKU5, SLAH2, SLD1, SLG1, SLT1, SLY1, SMAP1, SMG7, SMO1-1, SMO2-1, SMO2-2, SMP2, SMT2,
SMZ, SNL6, SNRK2.3, SNX2b, SOB5, SOG1, SOL1, SPCH, SPDS2, SPL1, SPL15, SPL2, SPP, SPP1, SPPL2, SPPL4, SPS2, SPX1, SPX4, SR1, SRC2, SRF8, SRG3, SRO2, SRO3,
SSE1, SSL3, SSL4, STE1, STH, STI, STO, STOMAGEN, STOP1, STY17, STY8, SUB, SULA, SULTR3;4, SUMO2, SUO, SUT4, SUV2, SUVH1, SUVH3, SVL2, SVL4, SVP, SVR3, SWA1,
SWEET17, SWEET8, SWEETIE, SWI1, SWP, SYP111, SYP32, SYP41, SYP43, TAS3, TBL10, TBL39, TBL45, TCH2, TCH4, TCP10, TCP14, TCP15, TCP2, TCP4, TCP8, TCX2, TEM1, TFIIB, TFIIS,
TGA10, TGA9, THA1, THE1, THFS, THY-1, TIL1, TIM17-1, TIM44-2, TIR1, TLP10, TLP7, TMK1, TMN1, tny, TOC1, TOC34, TOC64-V, TOM1, TOM3, TOM5, TOM7-2, TOP3A, TOPII, TOPP2,
TOPP3, TPI, TPK1, TPL, TPLATE, TPP2, TPPB, TPPG, TPPH, TPPJ, TPR1, TPR3, TPS4, TRM10, TRM11, TRM12, TRM15, TRM20, TRM21, TRM24, TRM25, TRM26, TRM27, TRM28, TRM31,
TRM8, TRN2, TRP1, TRX3, TRY, TRZ1, TSD2, TSL, TT2, TT8, TTG2, TTN7, TUA1, TUB3, TUB6, TUB7, TUF, TZP, U2AF35B, U3B, U6acat, UBC14, UBC19, UBC2, UBC22,
UBC28, UBC5, UBC6, UBP15, UBP23, UBP25, UBP7, UCH1, UCN, UCP5, UEV1D-4, UGE2, UGE3, UGLYAH, UGT73B1, UGT74D1, UGT74F1, UGT74F2, UGT76C2, UGT84A1, UGT85A3, UKL2, UKL3, ULP1B, ULT2,
UMAMIT13, UMAMIT41, UMAMIT6, UNE7, UPL2, UPL5, UREF, USP, UTR6, UXS4, VAB1, VAG2, VAL3, VAMP711, VAMP724, VAR2, VCS, VDAC1, VEL1, VHA-A, VIK, VLN2, VLN4, VOZ1, VPS24.2,
VRN1, VRN5, VSR6, VTC5, VTE1, WAG2, WAK2, WES1, WIH1, WIP3, WNK10, WNK4, WOX12, WRKY13, WRKY14, WRKY17, WRKY18, WRKY21, WRKY22, WRKY25, WRKY27, WRKY31, WRKY32, WRKY33, WRKY38,
WRKY39, WRKY43, WRKY47, WRKY57, WRKY6, WRKY65, WRKY7, WRKY8, WSIP2, WUS, XBAT31, XBAT33, XIK, XPB2, XPO1A, XRCC3, XTH24, XTH30, XTH32, YLS8, YUC6, ZAC, ZAP1, ZF2, ZFN3,
ZFP3, ZFP4, ZFP6, ZFP7, ZIFL1, ZIGA4, ZIP6, ZPR1, ZPR3, ZPR4, ZYP1b
